# Amino acid metabolism > degradation > aromatic amino acid > tyrosine > homogentisate dioxygenase

Organism: Ananas comosus
Source: MapMan bin assignment (PLAZA 5.0)

Genes assigned to this bin (1):
- LOC109718566 (homogentisate 1,2-dioxygenase)

Identifier: 4.2.8.4.2
Parent bin: Amino acid metabolism > degradation > aromatic amino acid > tyrosine
